Organism: Panicum miliaceum. Proteins placed by automatic annotation (unreviewed entries).

Member: glucose-1-phosphate adenylyltransferase (EC 2.7.7.27). Genes: C2845_PM14G08940 (A0A3L6PQG1), C2845_PM04G06290 (A0A3L6QPR5), C2845_PM04G16130 (A0A3L6QSY1), C2845_PM08G19790 (A0A3L6R235), C2845_PM06G04650 (A0A3L6R5V3), C2845_PM13G10040 (A0A3L6RI03), C2845_PM02G04430 (A0A3L6S983), C2845_PM07G16660 (A0A3L6SN51), C2845_PM05G28110 (A0A3L6SX30), C2845_PM03G30910 (A0A3L6TCR3), C2845_PM03G24370 (A0A3L6TEK1), C2845_PM01G29100 (A0A3L6TSP1)
  alpha-D-glucose 1-phosphate + ATP + H(+) = ADP-alpha-D-glucose + diphosphate [RHEA:12120]
Member: NDP-glucose--starch glucosyltransferase (EC 2.4.1.242). Genes: GBSSI-L (D3X508), GBSSI-S (D3X516), C2845_PM10G01650 (A0A3L6PD52), C2845_PM04G08490 (A0A3L6QQV6), C2845_PM09G01630 (A0A3L6S2Y4), C2845_PM03G26570 (A0A3L6TBA0)
  an NDP-alpha-D-glucose + [(1->4)-alpha-D-glucosyl](n) = [(1->4)-alpha-D-glucosyl](n+1) + a ribonucleoside 5'-diphosphate + H(+) [RHEA:15873]
Member: starch synthase (EC 2.4.1.21). Genes: C2845_PM10G03390 (A0A3L6PD55), C2845_PM14G04490 (A0A3L6PLC4), C2845_PM16G20500 (A0A3L6PYW0), C2845_PM15G22580 (A0A3L6Q6Q9), C2845_PM12G25970 (A0A3L6QL32), C2845_PM06G00430 (A0A3L6REP4), C2845_PM13G05300 (A0A3L6RHS5), C2845_PM11G22470 (A0A3L6RNX1), C2845_PM09G03610 (A0A3L6RYS5), C2845_PM09G08370 (A0A3L6S1S8), C2845_PM05G31170 (A0A3L6SVV2), C2845_PM01G41730 (A0A3L6TLN6)
  [(1->4)-alpha-D-glucosyl](n) + ADP-alpha-D-glucose = [(1->4)-alpha-D-glucosyl](n+1) + ADP + H(+) [RHEA:18189]
Other members. Genes: GBSSI-L (D3X510), C2845_PM10G21840 (A0A3L6PAN2), C2845_PM10G07500 (A0A3L6PE12), C2845_PM16G06810 (A0A3L6PWD4), C2845_PM15G07440 (A0A3L6Q9R7), C2845_PM12G15750 (A0A3L6QD28), C2845_PM11G26870 (A0A3L6RTZ4), C2845_PM11G06380 (A0A3L6RUZ3), C2845_PM09G23820 (A0A3L6RWK6), C2845_PM09G11760 (A0A3L6S397), C2845_PM02G13650 (A0A3L6SEK2)

Pathway: starch biosynthesis (glycan biosynthesis) in Panicum miliaceum.
